A KEGG organism pathway
Organism: Eggerthella lenta (Prokaryotes > Bacteria > Actinomycetota > Eggerthella)
Genes are placed on KEGG's reference pathway by orthology. The organism may not use every step.

[Reactions]
  L-Tyrosine <=> 3-(4-Hydroxyphenyl)pyruvate. L-Tyrosine + 2-Oxoglutarate <=> 3-(4-Hydroxyphenyl)pyruvate + L-Glutamate (R00734, EC 2.6.1.1, 2.6.1.9). Catalysed by histidinol-phosphate aminotransferase: Elen_1080; aspartate aminotransferase: Elen_0186.

This pathway is Tyrosine metabolism - Eggerthella lenta.
KEGG pathway ele00350
Class: Metabolism > Amino acid metabolism
